Regulon: Seita.9G463800 targets
Species: Setaria italica
Database: PlantRegMap
Method: promoter motif matches that lie in conserved elements or pass the FunTFBS conservation filter

Targets with a functional binding site (FunTFBS) (5):
Seita.9G425100, Seita.9G040300, Seita.9G554100, Seita.9G417400, Seita.2G171200

Targets with a motif in a conserved element (15):
Seita.8G035400, Seita.J008400, Seita.3G089800, Seita.9G469700, Seita.8G122300, Seita.5G376600, Seita.7G218100, Seita.6G168500, Seita.1G054100, Seita.5G392400, Seita.6G140100, Seita.4G074900, Seita.6G233000, Seita.3G364300, Seita.6G187700
